# Cell cycle > mitosis and meiosis > metaphase to anaphase transition > Anaphase-Promoting Complex/Cyclosome (APC/C)-dependent ubiquitination > APC/C E3 ubiquitin ligase complex > catalytic core subcomplex

Organism: Arabidopsis thaliana
Source: MapMan bin assignment (Mercator4 X4, Ensembl Plants 39)

Cell cycle > mitosis and meiosis > metaphase to anaphase transition > Anaphase-Promoting Complex/Cyclosome (APC/C)-dependent ubiquitination > APC/C E3 ubiquitin ligase complex > catalytic core subcomplex > APC11 component (1):
APC11

Identifier: 13.3.4.1.1.3
Parent bin: Cell cycle > mitosis and meiosis > metaphase to anaphase transition > Anaphase-Promoting Complex/Cyclosome (APC/C)-dependent ubiquitination > APC/C E3 ubiquitin ligase complex
Child terms with annotated genes: Cell cycle > mitosis and meiosis > metaphase to anaphase transition > Anaphase-Promoting Complex/Cyclosome (APC/C)-dependent ubiquitination > APC/C E3 ubiquitin ligase complex > catalytic core subcomplex > APC11 component (1)
